MapMan bin: DNA damage response > nonhomologous end-joining (NHEJ) repair > LIG4-XRCC4 ligase complex
Species: Coffea canephora
Database: MapMan bin assignment (PLAZA 5.0)
Identifier: 14.4.3
Parent bin: DNA damage response > nonhomologous end-joining (NHEJ) repair
Child terms with annotated genes: DNA damage response > nonhomologous end-joining (NHEJ) repair > LIG4-XRCC4 ligase complex > DNA ligase component LIG4 (1); DNA damage response > nonhomologous end-joining (NHEJ) repair > LIG4-XRCC4 ligase complex > component XRCC4 (1)

DNA damage response > nonhomologous end-joining (NHEJ) repair > LIG4-XRCC4 ligase complex > DNA ligase component LIG4 (1):
Cc06_g20790

DNA damage response > nonhomologous end-joining (NHEJ) repair > LIG4-XRCC4 ligase complex > component XRCC4 (1):
Cc03_g04920
